A KEGG organism pathway
Organism: Pimelobacter simplex (Prokaryotes > Bacteria > Actinomycetota > Pimelobacter)
The steps and any description are KEGG's general ones. This genome's genes are matched to them by orthology.

## Reaction sequence 1 (genes listed for only part of it)
1. Palmitoyl-CoA => trans-Hexadec-2-enoyl-CoA. Palmitoyl-CoA + FAD <=> trans-Hexadec-2-enoyl-CoA + FADH2 (R01279, EC 1.3.3.6, 1.3.8.7, 1.3.8.8). Catalysed by acyl-CoA oxidase: KR76_03245; acyl-CoA dehydrogenase: KR76_13030, KR76_17670, KR76_22240; long-chain-acyl-CoA dehydrogenase: KR76_06895.
2. trans-Hexadec-2-enoyl-CoA <=> (S)-3-Hydroxyhexadecanoyl-CoA. (S)-3-Hydroxyhexadecanoyl-CoA <=> trans-Hexadec-2-enoyl-CoA + H2O (R04738, EC 4.2.1.17). Catalysed by enoyl-CoA hydratase: KR76_09330; 3-hydroxyacyl-CoA dehydrogenase / enoyl-CoA hydratase / 3-hydroxybutyryl-CoA epimerase: KR76_00685.
3. (S)-3-Hydroxyhexadecanoyl-CoA <=> 3-Oxopalmitoyl-CoA. (S)-3-Hydroxyhexadecanoyl-CoA + NAD+ <=> 3-Oxopalmitoyl-CoA + NADH + H+ (R04737, EC 1.1.1.35). Catalysed by 3-hydroxyacyl-CoA dehydrogenase / enoyl-CoA hydratase / 3-hydroxybutyryl-CoA epimerase: KR76_00685.
4. 3-Oxopalmitoyl-CoA <=> Tetradecanoyl-CoA + Acetyl-CoA. Tetradecanoyl-CoA + Acetyl-CoA <=> CoA + 3-Oxopalmitoyl-CoA (R03991, EC 2.3.1.16). Catalysed by acetyl-CoA acyltransferase: KR76_09470, KR76_14430.
5. Tetradecanoyl-CoA => trans-Tetradec-2-enoyl-CoA. Tetradecanoyl-CoA + FAD <=> trans-Tetradec-2-enoyl-CoA + FADH2 (R03990, EC 1.3.3.6, 1.3.8.7, 1.3.8.8). Catalysed by acyl-CoA oxidase: KR76_03245; acyl-CoA dehydrogenase: KR76_13030, KR76_17670, KR76_22240; long-chain-acyl-CoA dehydrogenase: KR76_06895.
6. trans-Tetradec-2-enoyl-CoA <=> (S)-3-Hydroxytetradecanoyl-CoA. (S)-3-Hydroxytetradecanoyl-CoA <=> trans-Tetradec-2-enoyl-CoA + H2O (R04740, EC 4.2.1.17). Catalysed by enoyl-CoA hydratase: KR76_09330; 3-hydroxyacyl-CoA dehydrogenase / enoyl-CoA hydratase / 3-hydroxybutyryl-CoA epimerase: KR76_00685.
7. (S)-3-Hydroxytetradecanoyl-CoA <=> 3-Oxotetradecanoyl-CoA. (S)-3-Hydroxytetradecanoyl-CoA + NAD+ <=> 3-Oxotetradecanoyl-CoA + NADH (R04739, EC 1.1.1.35). Catalysed by 3-hydroxyacyl-CoA dehydrogenase / enoyl-CoA hydratase / 3-hydroxybutyryl-CoA epimerase: KR76_00685.
8. 3-Oxotetradecanoyl-CoA <=> Lauroyl-CoA + Acetyl-CoA. Lauroyl-CoA + Acetyl-CoA <=> CoA + 3-Oxotetradecanoyl-CoA (R03858, EC 2.3.1.16). Catalysed by acetyl-CoA acyltransferase: KR76_09470, KR76_14430.
9. Lauroyl-CoA => 2-trans-Dodecenoyl-CoA. Lauroyl-CoA + FAD <=> 2-trans-Dodecenoyl-CoA + FADH2 (R03857, EC 1.3.3.6, 1.3.8.7, 1.3.8.8). Catalysed by acyl-CoA oxidase: KR76_03245; acyl-CoA dehydrogenase: KR76_13030, KR76_17670, KR76_22240; long-chain-acyl-CoA dehydrogenase: KR76_06895.
10. 2-trans-Dodecenoyl-CoA <=> (S)-3-Hydroxydodecanoyl-CoA. (S)-3-Hydroxydodecanoyl-CoA <=> 2-trans-Dodecenoyl-CoA + H2O (R04170, EC 4.2.1.17). Catalysed by enoyl-CoA hydratase: KR76_09330; 3-hydroxyacyl-CoA dehydrogenase / enoyl-CoA hydratase / 3-hydroxybutyryl-CoA epimerase: KR76_00685.
11. (S)-3-Hydroxydodecanoyl-CoA <=> 3-Oxododecanoyl-CoA. (S)-3-Hydroxydodecanoyl-CoA + NAD+ <=> 3-Oxododecanoyl-CoA + NADH + H+ (R04741, EC 1.1.1.35). Catalysed by 3-hydroxyacyl-CoA dehydrogenase / enoyl-CoA hydratase / 3-hydroxybutyryl-CoA epimerase: KR76_00685.
12. 3-Oxododecanoyl-CoA <=> Decanoyl-CoA + Acetyl-CoA. Decanoyl-CoA + Acetyl-CoA <=> CoA + 3-Oxododecanoyl-CoA (R04742, EC 2.3.1.16). Catalysed by acetyl-CoA acyltransferase: KR76_09470, KR76_14430.
13. Decanoyl-CoA => trans-Dec-2-enoyl-CoA. Decanoyl-CoA + FAD <=> trans-Dec-2-enoyl-CoA + FADH2 (R04754, EC 1.3.3.6, 1.3.8.7, 1.3.8.8). Catalysed by acyl-CoA oxidase: KR76_03245; acyl-CoA dehydrogenase: KR76_13030, KR76_17670, KR76_22240; long-chain-acyl-CoA dehydrogenase: KR76_06895.
14. trans-Dec-2-enoyl-CoA <=> (S)-Hydroxydecanoyl-CoA. (S)-Hydroxydecanoyl-CoA <=> trans-Dec-2-enoyl-CoA + H2O (R04744, EC 4.2.1.17). Catalysed by enoyl-CoA hydratase: KR76_09330; 3-hydroxyacyl-CoA dehydrogenase / enoyl-CoA hydratase / 3-hydroxybutyryl-CoA epimerase: KR76_00685.
15. (S)-Hydroxydecanoyl-CoA <=> 3-Oxodecanoyl-CoA. Reaction R04743. No gene is listed for this step.
16. 3-Oxodecanoyl-CoA <=> Octanoyl-CoA + Acetyl-CoA. Octanoyl-CoA + Acetyl-CoA <=> CoA + 3-Oxodecanoyl-CoA (R03778, EC 2.3.1.16). Catalysed by acetyl-CoA acyltransferase: KR76_09470, KR76_14430.
17. Octanoyl-CoA => trans-Oct-2-enoyl-CoA. Octanoyl-CoA + FAD <=> trans-Oct-2-enoyl-CoA + FADH2 (R03777, EC 1.3.3.6, 1.3.8.7, 1.3.8.8). Catalysed by acyl-CoA oxidase: KR76_03245; acyl-CoA dehydrogenase: KR76_13030, KR76_17670, KR76_22240; long-chain-acyl-CoA dehydrogenase: KR76_06895.
18. trans-Oct-2-enoyl-CoA <=> (S)-3-Hydroxyoctanoyl-CoA. (S)-3-Hydroxyoctanoyl-CoA <=> trans-Oct-2-enoyl-CoA + H2O (R04746, EC 4.2.1.17). Catalysed by enoyl-CoA hydratase: KR76_09330; 3-hydroxyacyl-CoA dehydrogenase / enoyl-CoA hydratase / 3-hydroxybutyryl-CoA epimerase: KR76_00685.
19. (S)-3-Hydroxyoctanoyl-CoA <=> 3-Oxooctanoyl-CoA. (S)-3-Hydroxyoctanoyl-CoA + NAD+ <=> 3-Oxooctanoyl-CoA + NADH + H+ (R04745, EC 1.1.1.35). Catalysed by 3-hydroxyacyl-CoA dehydrogenase / enoyl-CoA hydratase / 3-hydroxybutyryl-CoA epimerase: KR76_00685.
20. 3-Oxooctanoyl-CoA <=> Hexanoyl-CoA + Acetyl-CoA. Hexanoyl-CoA + Acetyl-CoA <=> CoA + 3-Oxooctanoyl-CoA (R04747, EC 2.3.1.16). Catalysed by acetyl-CoA acyltransferase: KR76_09470, KR76_14430.
21. Hexanoyl-CoA => trans-Hex-2-enoyl-CoA. Hexanoyl-CoA + FAD <=> trans-Hex-2-enoyl-CoA + FADH2 (R04751, EC 1.3.3.6, 1.3.8.7, 1.3.8.8). Catalysed by acyl-CoA oxidase: KR76_03245; acyl-CoA dehydrogenase: KR76_13030, KR76_17670, KR76_22240; long-chain-acyl-CoA dehydrogenase: KR76_06895.
22. trans-Hex-2-enoyl-CoA <=> (S)-Hydroxyhexanoyl-CoA. (S)-Hydroxyhexanoyl-CoA <=> trans-Hex-2-enoyl-CoA + H2O (R04749, EC 4.2.1.17). Catalysed by enoyl-CoA hydratase: KR76_09330; 3-hydroxyacyl-CoA dehydrogenase / enoyl-CoA hydratase / 3-hydroxybutyryl-CoA epimerase: KR76_00685.
23. (S)-Hydroxyhexanoyl-CoA <=> 3-Oxohexanoyl-CoA. (S)-Hydroxyhexanoyl-CoA + NAD+ <=> 3-Oxohexanoyl-CoA + NADH + H+ (R04748, EC 1.1.1.35). Catalysed by 3-hydroxyacyl-CoA dehydrogenase / enoyl-CoA hydratase / 3-hydroxybutyryl-CoA epimerase: KR76_00685.
24. 3-Oxohexanoyl-CoA <=> Butanoyl-CoA + Acetyl-CoA. Acetyl-CoA + Butanoyl-CoA <=> CoA + 3-Oxohexanoyl-CoA (R01177, EC 2.3.1.16, 2.3.1.9). Catalysed by acetyl-CoA C-acetyltransferase: KR76_00410, KR76_00495, KR76_14285; acetyl-CoA acyltransferase: KR76_09470, KR76_14430.
25. Butanoyl-CoA => Crotonoyl-CoA. Butanoyl-CoA + FAD <=> FADH2 + Crotonoyl-CoA (R01175, EC 1.3.3.6, 1.3.8.7). Catalysed by acyl-CoA oxidase: KR76_03245; acyl-CoA dehydrogenase: KR76_13030, KR76_17670, KR76_22240.
26. Crotonoyl-CoA <=> (S)-3-Hydroxybutanoyl-CoA. (S)-3-Hydroxybutanoyl-CoA <=> Crotonoyl-CoA + H2O (R03026, EC 4.2.1.17). Catalysed by enoyl-CoA hydratase: KR76_09330; 3-hydroxyacyl-CoA dehydrogenase / enoyl-CoA hydratase / 3-hydroxybutyryl-CoA epimerase: KR76_00685.
27. (S)-3-Hydroxybutanoyl-CoA <=> Acetoacetyl-CoA. (S)-3-Hydroxybutanoyl-CoA + NAD+ <=> Acetoacetyl-CoA + NADH + H+ (R01975, EC 1.1.1.35). Catalysed by 3-hydroxyacyl-CoA dehydrogenase / enoyl-CoA hydratase / 3-hydroxybutyryl-CoA epimerase: KR76_00685.
28. Acetoacetyl-CoA <=> Acetyl-CoA. 2 Acetyl-CoA <=> CoA + Acetoacetyl-CoA (R00238, EC 2.3.1.16, 2.3.1.9). Catalysed by acetyl-CoA C-acetyltransferase: KR76_00410, KR76_00495, KR76_14285; acetyl-CoA acyltransferase: KR76_09470, KR76_14430.

## Further reactions
- Hexadecanoic acid <=> Palmitoyl-CoA. ATP + Hexadecanoic acid + CoA <=> AMP + Palmitoyl-CoA + Diphosphate (R01280, EC 6.2.1.3). Catalysed by long-chain-fatty-acid---CoA ligase: KR76_00905, KR76_03625, KR76_05675, KR76_09810, KR76_11075, KR76_11785, KR76_17545, KR76_23425.
- (S)-3-Hydroxybutanoyl-CoA <=> (R)-3-Hydroxybutanoyl-CoA (R03276, EC 5.1.2.3). Catalysed by 3-hydroxyacyl-CoA dehydrogenase / enoyl-CoA hydratase / 3-hydroxybutyryl-CoA epimerase: KR76_00685.
- Glutaryl-CoA => Crotonoyl-CoA. Glutaryl-CoA + FAD <=> FADH2 + Crotonoyl-CoA + CO2 (R02487, EC 1.3.8.6). Catalysed by glutaryl-CoA dehydrogenase: KR76_08380.
- Primary alcohol <=> Aldehyde. Primary alcohol + NAD+ <=> Aldehyde + NADH + H+ (R00623, EC 1.1.1.1). Catalysed by alcohol dehydrogenase, propanol-preferring: KR76_02215, KR76_22225.
- Aldehyde <=> Fatty acid. Aldehyde + NAD+ + H2O <=> Fatty acid + NADH + H+ (R00631, EC 1.2.1.3). Catalysed by aldehyde dehydrogenase (NAD+): KR76_04960, KR76_06790, KR76_20520, KR76_24860.
- Oxidized rubredoxin => Reduced rubredoxin. 2 Reduced rubredoxin + NAD+ + H+ <=> 2 Oxidized rubredoxin + NADH (R02000, EC 1.18.1.3). Catalysed by 3-phenylpropionate/trans-cinnamate dioxygenase ferredoxin reductase component: KR76_26785.

This pathway is Fatty acid degradation - Pimelobacter simplex.
KEGG pathway psim00071
Class: Metabolism > Lipid metabolism

## Modules complete in this genome
- beta-Oxidation, acyl-CoA synthesis (M00086)
- beta-Oxidation (M00087)
